Fatty acid activation in Porphyrobacter neustonensis DSM 9434
Subsystem of EMBL GEMs Porphyrobacter neustonensis DSM 9434, a genome-scale metabolic model of Porphyrobacter neustonensis DSM 9434. It holds 4 reactions and 6 genes.
The model file names no subsystems; reactions are grouped by the subsystem or pathway that their identifiers have in BiGG, VMH, KEGG or MetaCyc, so a group may be only a fragment of its pathway.

1. Fatty acid  CoA ligase  hexadecanoate, EC 6.2.1.3
   ATP + CoA + Hexadecanoate (n-C16:0) => AMP + Palmitoyl-CoA (n-C16:0CoA) + Diphosphate  (cytosol)
   Genes: WP_068350119.1 or WP_068350420.1 or WP_068350452.1 or WP_068350571.1 or WP_068351189.1 or WP_068353686.1

2. Fatty acid  CoA ligase  hexadecenoate
   ATP + CoA + Hexadecenoate (n-C16:1) => AMP + Hexadecenoyl-CoA (n-C16:1CoA) + Diphosphate  (cytosol)
   Genes: WP_068350119.1 or WP_068350420.1 or WP_068351189.1

3. Fatty acid  CoA ligase  octadecenoate
   ATP + CoA + Octadecenoate (n-C18:1) => AMP + Octadecenoyl-CoA (n-C18:1CoA) + Diphosphate  (cytosol)
   Genes: WP_068350119.1 or WP_068350420.1 or WP_068351189.1

4. Fatty-acid--CoA ligase (octanoate), EC 6.2.1.3
   ATP + CoA + Octanoate (n-C8:0) => AMP + Octanoyl-CoA (n-C8:0CoA) + Diphosphate  (cytosol)
   Genes: WP_068350571.1